Fructose and mannose metabolism - Geoalkalibacter subterraneus
KEGG pathway gsb00051
Organism: Geoalkalibacter subterraneus (Prokaryotes > Bacteria > Thermodesulfobacteriota > Geoalkalibacter)
Projected from a reference pathway through KEGG orthologs, so not all of it need apply to this organism.
Class: Metabolism > Carbohydrate metabolism

GDP-Man biosynthesis, Fru-6P => GDP-Man (module M01000, complete in this genome):
1. D-Fructose 6-phosphate <=> D-Mannose 6-phosphate. D-Mannose 6-phosphate <=> D-Fructose 6-phosphate (R00772, EC 5.3.1.8). Catalysed by mannose-1-phosphate guanylyltransferase / mannose-6-phosphate isomerase: cpsB (GSUB_15480).
2. D-Mannose 6-phosphate <=> D-Mannose 1-phosphate (R01818, EC 5.4.2.8). Catalysed by phosphomannomutase: GSUB_15485; mannose-1-phosphate guanylyltransferase / phosphomannomutase: GSUB_13645.
3. D-Mannose 1-phosphate => GDP-mannose. GTP + D-Mannose 1-phosphate <=> Diphosphate + GDP-mannose (R00885, EC 2.7.7.13). Catalysed by mannose-1-phosphate guanylyltransferase / mannose-6-phosphate isomerase: cpsB; mannose-1-phosphate guanylyltransferase / phosphomannomutase: GSUB_13645.

Further reactions:
D-Fructose 6-phosphate => D-Fructose 1,6-bisphosphate. ATP + D-Fructose 6-phosphate <=> ADP + D-Fructose 1,6-bisphosphate (R00756, EC 2.7.1.11). Catalysed by 6-phosphofructokinase 1: GSUB_04515; 6-phosphofructokinase 2: GSUB_08860; ATP-dependent phosphofructokinase / diphosphate-dependent phosphofructokinase: GSUB_02655.
D-Fructose 1,6-bisphosphate => D-Fructose 6-phosphate. D-Fructose 1,6-bisphosphate + H2O <=> D-Fructose 6-phosphate + Orthophosphate (R00762, EC 3.1.3.11). Catalysed by fructose-1,6-bisphosphatase I: GSUB_05915.
D-Fructose 6-phosphate <=> D-Fructose 1,6-bisphosphate. Diphosphate + D-Fructose 6-phosphate <=> Orthophosphate + D-Fructose 1,6-bisphosphate (R00764, EC 2.7.1.90). Catalysed by ATP-dependent phosphofructokinase / diphosphate-dependent phosphofructokinase: GSUB_02655.
D-Fructose 1,6-bisphosphate <=> D-Glyceraldehyde 3-phosphate. D-Fructose 1,6-bisphosphate <=> Glycerone phosphate + D-Glyceraldehyde 3-phosphate (R01068, EC 4.1.2.13). Catalysed by fructose-bisphosphate aldolase, class II: GSUB_13260.
D-Glyceraldehyde 3-phosphate <=> Glycerone phosphate (R01015, EC 5.3.1.1). Catalysed by triosephosphate isomerase (TIM): tpiA (GSUB_09410).
D-Fructose 1-phosphate <=> Glycerone phosphate + D-Glyceraldehyde (R02568, EC 4.1.2.13). Catalysed by fructose-bisphosphate aldolase, class II: GSUB_13260.
D-Mannose => D-Mannose 6-phosphate. Protein N(pi)-phospho-L-histidine + D-Mannose <=> Protein histidine + D-Mannose 6-phosphate (R02630, EC 2.7.1.191). Catalysed by mannose PTS system EIIA component: GSUB_11040.
D-Allose 6-phosphate <=> D-Allulose 6-phosphate (R09030, EC 5.3.1.6). Catalysed by ribose 5-phosphate isomerase B: GSUB_07680.

Modules complete in this genome:
GDP-Man biosynthesis, Fru-6P => GDP-Man (M01000)
